DTTP biosynthesis in Egretta garzetta

Class: Pyrimidine metabolism. Proteins placed by automatic annotation (unreviewed entries).

Member: thymidylate synthase (EC 2.1.1.45). Genes: Z169_04920 (A0A091KHL9)
  dUMP + (6R)-5,10-methylene-5,6,7,8-tetrahydrofolate = 7,8-dihydrofolate + dTMP [RHEA:12104]
